Organism: Phycicoccus duodecadis. Proteins placed by automatic annotation (unreviewed entries).

Sub-pathway: GMP from XMP (L-Gln route)
Step 1 of 1: GMP synthase (glutamine-hydrolyzing) (EC 6.3.5.2). Genes: guaA (ATL31_2222, A0A2N3YKJ7)
  XMP + L-glutamine + ATP + H2O = GMP + L-glutamate + AMP + diphosphate + 2 H(+) [RHEA:11680]

Pathway: GMP biosynthesis (purine metabolism) in Phycicoccus duodecadis.
